Organism: Gossypium hirsutum. Proteins placed by automatic annotation (unreviewed entries).

Sub-pathway: L-histidine from 5-phospho-alpha-D-ribose 1-diphosphate
Step 1 of 9: ATP phosphoribosyltransferase (EC 2.4.2.17). Genes: LOC107898690 (A0A1U8ITE8), LOC107913812 (A0A1U8KAG3), LOC107928211 (A0A1U8LN53), LOC107938752 (A0A1U8MKZ0)
  1-(5-phospho-beta-D-ribosyl)-ATP + diphosphate = 5-phospho-alpha-D-ribose 1-diphosphate + ATP [RHEA:18473]
Step 3 of 9: phosphoribosyl-AMP cyclohydrolase (EC 3.5.4.19); phosphoribosyl-ATP diphosphatase (EC 3.6.1.31). Genes: LOC107888797 (A0A1U8HR44), LOC107945840 (A0A1U8N920)
  1-(5-phospho-beta-D-ribosyl)-5'-AMP + H2O = 1-(5-phospho-beta-D-ribosyl)-5-[(5-phospho-beta-D-ribosylamino)methylideneamino]imidazole-4-carboxamide [RHEA:20049]
  1-(5-phospho-beta-D-ribosyl)-ATP + H2O = 1-(5-phospho-beta-D-ribosyl)-5'-AMP + diphosphate + H(+) [RHEA:22828]
Step 4 of 9: 1-(5-phosphoribosyl)-5-[(5-phosphoribosylamino)methylideneamino]imidazole-4-carboxamide isomerase (EC 5.3.1.16). Genes: LOC107899235 (A0A1U8IWT4)
  1-(5-phospho-beta-D-ribosyl)-5-[(5-phospho-beta-D-ribosylamino)methylideneamino]imidazole-4-carboxamide = 5-[(5-phospho-1-deoxy-D-ribulos-1-ylimino)methylamino]-1-(5-phospho-beta-D-ribosyl)imidazole-4-carboxamide [RHEA:15469]
Step 5 of 9: imidazole glycerol-phosphate synthase (EC 4.3.2.10); glutaminase (EC 3.5.1.2). Genes: LOC107911782 (A0A1U8JY72), LOC107924335 (A0A1U8L6J6)
  5-[(5-phospho-1-deoxy-D-ribulos-1-ylimino)methylamino]-1-(5-phospho-beta-D-ribosyl)imidazole-4-carboxamide + L-glutamine = D-erythro-1-(imidazol-4-yl)glycerol 3-phosphate + 5-amino-1-(5-phospho-beta-D-ribosyl)imidazole-4-carboxamide + L-glutamate + H(+) [RHEA:24793]
  L-glutamine + H2O = L-glutamate + NH4(+) [RHEA:15889]
Step 6 of 9: imidazoleglycerol-phosphate dehydratase (EC 4.2.1.19). Genes: LOC107928419 (A0A1U8LNT9)
  D-erythro-1-(imidazol-4-yl)glycerol 3-phosphate = 3-(imidazol-4-yl)-2-oxopropyl phosphate + H2O [RHEA:11040]
Step 8 of 9: histidinol-phosphatase (EC 3.1.3.15). Genes: LOC107908803 (A0A1U8JMR1), LOC107927829 (A0A1U8LMN7)
  L-histidinol phosphate + H2O = L-histidinol + phosphate [RHEA:14465]
Step 9 of 9: histidinol dehydrogenase (EC 1.1.1.23). Genes: LOC107897037 (A0A1U8II96)
  L-histidinol + 2 NAD(+) + H2O = L-histidine + 2 NADH + 3 H(+) [RHEA:20641]

Not placed at a step:
Other members. Genes: LOC107895145 (A0A1U8IHN6)

Pathway: L-histidine biosynthesis (amino-acid biosynthesis) in Gossypium hirsutum.
